L-homocysteine biosynthesis in Sphingomonas pseudosanguinis

Class: Amino-acid biosynthesis. Proteins placed by automatic annotation (unreviewed entries).

Sub-pathway: L-homocysteine from S-adenosyl-L-homocysteine
Step 1 of 1: adenosylhomocysteinase (EC 3.13.2.1). Genes: ahcY (GGR48_002471, A0A7W6F3P6)
  S-adenosyl-L-homocysteine + H2O = L-homocysteine + adenosine [RHEA:21708]
